Organism: Billgrantia pellis. Proteins placed by automatic annotation (unreviewed entries).

Sub-pathway: thiamine phosphate from 4-amino-2-methyl-5-diphosphomethylpyrimidine and 4-methyl-5-(2-phosphoethyl)-thiazole
Step 1 of 1: thiamine phosphate synthase (EC 2.5.1.3). Genes: thiE (F0A17_18080, A0A7V7KG97)
  2-[(2R,5Z)-2-carboxy-4-methylthiazol-5(2H)-ylidene]ethyl phosphate + 4-amino-2-methyl-5-(diphosphooxymethyl)pyrimidine + 2 H(+) = thiamine phosphate + CO2 + diphosphate [RHEA:47844]
  4-methyl-5-(2-phosphooxyethyl)-thiazole + 4-amino-2-methyl-5-(diphosphooxymethyl)pyrimidine + H(+) = thiamine phosphate + diphosphate [RHEA:22328]
  2-(2-carboxy-4-methylthiazol-5-yl)ethyl phosphate + 4-amino-2-methyl-5-(diphosphooxymethyl)pyrimidine + 2 H(+) = thiamine phosphate + CO2 + diphosphate [RHEA:47848]

Sub-pathway: thiamine diphosphate from thiamine phosphate
Step 1 of 1: thiamine-phosphate kinase (EC 2.7.4.16). Genes: thiL (F0A17_06925, A0A7V7G3L8)
  thiamine phosphate + ATP = thiamine diphosphate + ADP [RHEA:15913]

Not placed at a step:
Member: tRNA uracil 4-sulfurtransferase (EC 2.8.1.4). Genes: thiI (F0A17_02560, A0A7V7G312)
  [ThiI sulfur-carrier protein]-S-sulfanyl-L-cysteine + a uridine in tRNA + 2 reduced [2Fe-2S]-[ferredoxin] + ATP + H(+) = [ThiI sulfur-carrier protein]-L-cysteine + a 4-thiouridine in tRNA + 2 oxidized [2Fe-2S]-[ferredoxin] + AMP + diphosphate [RHEA:24176]
  [ThiS sulfur-carrier protein]-C-terminal Gly-Gly-AMP + S-sulfanyl-L-cysteinyl-[cysteine desulfurase] + AH2 = [ThiS sulfur-carrier protein]-C-terminal-Gly-aminoethanethioate + L-cysteinyl-[cysteine desulfurase] + A + AMP + 2 H(+) [RHEA:43340]
Member: phosphomethylpyrimidine synthase (EC 4.1.99.17). Genes: thiC (F0A17_13380, A0A7V7FY93)
  5-amino-1-(5-phospho-beta-D-ribosyl)imidazole + S-adenosyl-L-methionine = 4-amino-2-methyl-5-(phosphooxymethyl)pyrimidine + CO + 5'-deoxyadenosine + formate + L-methionine + 3 H(+) [RHEA:24840]
Member: thiazole synthase (EC 2.8.1.10). Genes: thiG (F0A17_16615, A0A7V7FXT1)
  [ThiS sulfur-carrier protein]-C-terminal-Gly-aminoethanethioate + 2-iminoacetate + 1-deoxy-D-xylulose 5-phosphate = [ThiS sulfur-carrier protein]-C-terminal Gly-Gly + 2-[(2R,5Z)-2-carboxy-4-methylthiazol-5(2H)-ylidene]ethyl phosphate + 2 H2O + H(+) [RHEA:26297]
Member: aminopyrimidine aminohydrolase (EC 3.5.99.2). Genes: tenA (F0A17_13385, A0A7V7KFJ6)
  4-amino-5-aminomethyl-2-methylpyrimidine + H2O = 4-amino-5-hydroxymethyl-2-methylpyrimidine + NH4(+) [RHEA:31799]
  thiamine + H2O = 5-(2-hydroxyethyl)-4-methylthiazole + 4-amino-5-hydroxymethyl-2-methylpyrimidine + H(+) [RHEA:17509]
Other members. Genes: thiD (F0A17_16700, A0A7V7FXU2)

Pathway: thiamine diphosphate biosynthesis (cofactor biosynthesis) in Billgrantia pellis.
